Peptide metabolism in Sutterella wadsworthensis ERR1204055
Subsystem of AGORA2 Sutterella wadsworthensis ERR1204055, a genome-scale metabolic model of Sutterella wadsworthensis ERR1204055, version 2.01. It holds 18 reactions and 4 genes.

1. Hydrolysis of L-alanyl-L-aspartate, EC 3.4.11.23
   L-alanyl-L-aspartate + H2O <-> L-alanine + L-aspartate  (cytosol)
   Genes: ERR1204055.contigs.RAST.CDS.1555 or ERR1204055.contigs.RAST.CDS.878 or (ERR1204055.contigs.RAST.CDS.2311 or ERR1204055.contigs.RAST.CDS.1295)

2. Hydrolysis of L-alanyl-L-glutamine, EC 3.4.11.23
   L-alanyl-L-glutamine + H2O <-> L-alanine + L-glutamine  (cytosol)
   Genes: ERR1204055.contigs.RAST.CDS.1555 or ERR1204055.contigs.RAST.CDS.878 or (ERR1204055.contigs.RAST.CDS.2311 or ERR1204055.contigs.RAST.CDS.1295)

3. Hydrolysis of L-alanyl-L-glutamate, EC 3.4.11.23
   L-alanyl-L-glutamate + H2O <-> L-alanine + L-glutamate  (cytosol)
   Genes: ERR1204055.contigs.RAST.CDS.1555 or ERR1204055.contigs.RAST.CDS.878 or (ERR1204055.contigs.RAST.CDS.1295 or ERR1204055.contigs.RAST.CDS.2311)

4. Hydrolysis of L-alanylglycine, EC 3.4.11.23
   L-alanylglycine + H2O <-> L-alanine + Glycine  (cytosol)
   Genes: ERR1204055.contigs.RAST.CDS.1555 or ERR1204055.contigs.RAST.CDS.878 or (ERR1204055.contigs.RAST.CDS.2311 or ERR1204055.contigs.RAST.CDS.1295)

5. Hydrolysis of L-alanyl-L-histidine, EC 3.4.11.23
   L-alanyl-L-histidine + H2O <-> L-alanine + L-histidine  (cytosol)
   Genes: ERR1204055.contigs.RAST.CDS.1555 or ERR1204055.contigs.RAST.CDS.878 or (ERR1204055.contigs.RAST.CDS.2311 or ERR1204055.contigs.RAST.CDS.1295)

6. Hydrolysis of L-alanyl-L-leucine, EC 3.4.11.23
   L-alanyl-L-leucine + H2O <-> L-alanine + L-leucine  (cytosol)
   Genes: ERR1204055.contigs.RAST.CDS.1555 or ERR1204055.contigs.RAST.CDS.878 or (ERR1204055.contigs.RAST.CDS.1295 or ERR1204055.contigs.RAST.CDS.2311)

7. Hydrolysis of L-alanyl-L-threonine, EC 3.4.11.23
   L-alanyl-L-threonine + H2O <-> L-alanine + L-threonine  (cytosol)
   Genes: ERR1204055.contigs.RAST.CDS.1555 or ERR1204055.contigs.RAST.CDS.878 or (ERR1204055.contigs.RAST.CDS.1295 or ERR1204055.contigs.RAST.CDS.2311)

8. Hydrolysis of L-methionyl-L-alanine, EC 3.4.11.23
   H2O + L-methionyl-L-alanine <-> L-alanine + L-methionine  (cytosol)
   Genes: ERR1204055.contigs.RAST.CDS.1555 or ERR1204055.contigs.RAST.CDS.878 or (ERR1204055.contigs.RAST.CDS.2311 or ERR1204055.contigs.RAST.CDS.1295)

9. Hydrolysis of Glycyl-L-methionine, EC 3.4.11.23
   Glycyl-L-methionine + H2O <-> Glycine + L-methionine  (cytosol)
   Genes: ERR1204055.contigs.RAST.CDS.1555 or ERR1204055.contigs.RAST.CDS.878 or (ERR1204055.contigs.RAST.CDS.2311 or ERR1204055.contigs.RAST.CDS.1295)

10. Hydrolysis of Glycyl-L-asparagine, EC 3.4.11.23
   Glycyl-L-asparagine + H2O <-> L-asparagine + Glycine  (cytosol)
   Genes: ERR1204055.contigs.RAST.CDS.1555 or ERR1204055.contigs.RAST.CDS.878 or (ERR1204055.contigs.RAST.CDS.2311 or ERR1204055.contigs.RAST.CDS.1295)

11. Hydrolysis of Glycyl-L-aspartate, EC 3.4.11.23
   Glycyl-L-aspartate + H2O <-> L-aspartate + Glycine  (cytosol)
   Genes: ERR1204055.contigs.RAST.CDS.1555 or ERR1204055.contigs.RAST.CDS.878 or (ERR1204055.contigs.RAST.CDS.2311 or ERR1204055.contigs.RAST.CDS.1295)

12. Hydrolysis of Glycyl-L-glutamine, EC 3.4.11.23
   Glycyl-L-glutamine + H2O <-> L-glutamine + Glycine  (cytosol)
   Genes: ERR1204055.contigs.RAST.CDS.1555 or ERR1204055.contigs.RAST.CDS.878 or (ERR1204055.contigs.RAST.CDS.1295 or ERR1204055.contigs.RAST.CDS.2311)

13. Hydrolysis of Glycyl-L-glutamate, EC 3.4.11.23
   Glycyl-L-glutamate + H2O <-> L-glutamate + Glycine  (cytosol)
   Genes: ERR1204055.contigs.RAST.CDS.1555 or ERR1204055.contigs.RAST.CDS.878 or (ERR1204055.contigs.RAST.CDS.1295 or ERR1204055.contigs.RAST.CDS.2311)

14. Hydrolysis of Glycylleucine, EC 3.4.11.2
   Glycylleucine + H2O <-> Glycine + L-leucine  (cytosol)
   Genes: ERR1204055.contigs.RAST.CDS.1555 or ERR1204055.contigs.RAST.CDS.878 or (ERR1204055.contigs.RAST.CDS.1295 or ERR1204055.contigs.RAST.CDS.2311)

15. Hydrolysis of Glycylphenylalanine, EC 3.4.11.2
   Glycylphenylalanine + H2O <-> Glycine + L-phenylalanine  (cytosol)
   Genes: ERR1204055.contigs.RAST.CDS.1555 or ERR1204055.contigs.RAST.CDS.878 or (ERR1204055.contigs.RAST.CDS.2311 or ERR1204055.contigs.RAST.CDS.1295)

16. Hydrolysis of Prolylglycine, EC 3.4.13.18
   Glycylproline + H2O <-> Glycine + L-proline  (cytosol)
   Genes: ERR1204055.contigs.RAST.CDS.1555 or ERR1204055.contigs.RAST.CDS.878 or (ERR1204055.contigs.RAST.CDS.1295 or ERR1204055.contigs.RAST.CDS.2311)

17. Hydrolysis of Glycyl-L-tyrosine, EC 3.4.11.23
   Glycyl-L-tyrosine + H2O <-> Glycine + L-tyrosine  (cytosol)
   Genes: ERR1204055.contigs.RAST.CDS.1555 or ERR1204055.contigs.RAST.CDS.878 or (ERR1204055.contigs.RAST.CDS.2311 or ERR1204055.contigs.RAST.CDS.1295)

18. Gly-Cys aminopeptidase
   Gly-Cys + H2O -> L-cysteine + Glycine  (cytosol)
   Genes: ERR1204055.contigs.RAST.CDS.1555 or ERR1204055.contigs.RAST.CDS.878 or (ERR1204055.contigs.RAST.CDS.2311 or ERR1204055.contigs.RAST.CDS.1295)

Genes: ERR1204055.contigs.RAST.CDS.1555, ERR1204055.contigs.RAST.CDS.878, ERR1204055.contigs.RAST.CDS.2311, ERR1204055.contigs.RAST.CDS.1295